One subsystem of AGORA2 Enterobacter ludwigii UW5, a genome-scale metabolic model of Enterobacter ludwigii UW5, version 2.01: 10 reactions and 5 genes.

- H2O + 1D-myo-inositol 1-phosphate(2-) -> myo-inositol + phosphate in the cytosol. Myo-Inositol 1-Phosphatase (EC 3.1.3.25), encoded by Enterobacter_ludwigii_UW5__.RAST.CDS.3873. Rhea 27673; KEGG R01185; MetaNetX MNXR101570.
- myo-inositol + NAD+ -> 2-Inosose + H+ + NADH in the cytosol. inositol 2 dehydrogenase (EC 1.1.1.18), no gene assigned. MetaNetX MNXR3109.
- 2-Inosose -> D-2,3-Diketo 4-deoxy-epi-inositol + H2O in the cytosol. 2-Inosose dehydratase (EC 4.2.1.44), encoded by Enterobacter_ludwigii_UW5__.RAST.CDS.3829. MetaNetX MNXR73960.
- D-2,3-Diketo 4-deoxy-epi-inositol + H2O -> 2-deoxy-5-keto-D-gluconic acid + H+ in the cytosol. D-2,3-Diketo 4-deoxy-epi-inositol dehydratase (EC 3.7.1), encoded by Enterobacter_ludwigii_UW5__.RAST.CDS.3836. MetaNetX MNXR87216.
- 5-Deoxy glucuronic acid <-> 2-deoxy-5-keto-D-gluconic acid in the cytosol. 5-deoxy-glucuronate isomerase (EC 5.3.1.-) (EC 5.3.1.30), encoded by Enterobacter_ludwigii_UW5__.RAST.CDS.3828. MetaNetX MNXR18179.
- ATP + 2-deoxy-5-keto-D-gluconic acid -> ADP + 6-phosphonato-5-dehydro-2-deoxy-D-gluconate(3-) + H+ in the cytosol. 2-Deoxy-5-Keto-D-gluconate kinase (EC 2.7.1.92), encoded by Enterobacter_ludwigii_UW5__.RAST.CDS.3828 and Enterobacter_ludwigii_UW5__.RAST.CDS.3830. MetaNetX MNXR8291.
- 6-phosphonato-5-dehydro-2-deoxy-D-gluconate(3-) -> Dihydroxyacetone phosphate + 3-oxopropanoate in the cytosol. 2-Deoxy-5-keto-D-gluconate 6-phosphate aldolase (EC 4.1.2.29), no gene assigned. MetaNetX MNXR7164.
- D-2,3-Diketo 4-deoxy-epi-inositol + H2O -> 5-Deoxy glucuronic acid + H+ in the cytosol. D-2,3-Dikety 4-deoxy-epi-inisitol dehydratase (EC 3.7.1.22), encoded by Enterobacter_ludwigii_UW5__.RAST.CDS.3836. MetaNetX MNXR75503.
- H2O + 1D-myo-inositol 3-phosphate(2-) -> myo-inositol + phosphate in the cytosol. Myo-Inositol 3-Phosphatase (EC 3.1.3.25), encoded by Enterobacter_ludwigii_UW5__.RAST.CDS.3873. Rhea 30742; KEGG R01187; MetaNetX MNXR101574.
- H2O + 1D-myo-inositol 4-phosphate(2-) -> myo-inositol + phosphate in the cytosol. Myo-Inositol 4-Phosphatase (EC 3.1.3.25), encoded by Enterobacter_ludwigii_UW5__.RAST.CDS.3873. Rhea 30738; KEGG R01186; MetaNetX MNXR101579.

Genes: Enterobacter_ludwigii_UW5__.RAST.CDS.3829, Enterobacter_ludwigii_UW5__.RAST.CDS.3828, Enterobacter_ludwigii_UW5__.RAST.CDS.3830, Enterobacter_ludwigii_UW5__.RAST.CDS.3836, Enterobacter_ludwigii_UW5__.RAST.CDS.3873

Subsystem: Inositol phosphate metabolism